Organism: Burkholderia thailandensis E264. Proteins placed by automatic annotation (unreviewed entries).

Sub-pathway: D-alanine from L-alanine
Step 1 of 1: alanine racemase (EC 5.1.1.1). Genes: alr-1 (BTH_I2007, Q2SX18), alr-2 (BTH_II1715, Q2T4J0)
  L-alanine = D-alanine [RHEA:20249]

Pathway: D-alanine biosynthesis (amino-acid biosynthesis) in Burkholderia thailandensis E264.
